One subsystem of 2692236.3 (emmamglass/ProbioticsAndWomensHealth), a genome-scale metabolic model of Thalassovita mangrovi: 5 reactions and 8 genes.
The model file names no subsystems; reactions are grouped by the subsystem or pathway that their identifiers have in BiGG, VMH, KEGG or MetaCyc, so a group may be only a fragment of its pathway.
Identifiers like pig:EGT29_12385 are KEGG genes, often of other species, which seem to stand in for this genome's matching genes.

reaction | equation | compartment | EC | gene rule | PMID
Salicylate,Nadh:Oxygen Oxidoreductase (1-Hydroxylating,Decarboxylating) | m-Cresotic acid + NADH + O2 + 2 H+ => H2O + NAD + CO2 + 4-Methylcatechol | cytosol | 1.14.13.1 | pig:EGT29_12385 or tgl:HFZ77_03780 | -
Salicylate,Nadh:Oxygen Oxidoreductase (1-Hydroxylating,Decarboxylating) | 3-Methylsalicylate + NADH + O2 + 2 H+ => H2O + NAD + CO2 + 3-Methylcatechol | cytosol | 1.14.13.1 | pig:EGT29_12385 or tgl:HFZ77_03780 | -
Salicylate,Nadh:Oxygen Oxidoreductase (1-Hydroxylating,Decarboxylating) | 4-Hydroxymethylsalicylate + NADH + O2 + 2 H+ => 4-Hydroxymethylcatechol + H2O + NAD + CO2 | cytosol | 1.14.13.1 | pig:EGT29_12385 or tgl:HFZ77_03780 | -
Alcohol:Nad+ Oxidoreductase | (2-Naphthyl)methanol + NAD <=> 2-Naphthaldehyde + NADH + H+ | cytosol | 1.1.1.1 | ret:RHE_CH00460 or rle:RL3344 or bxe:Bxe_B2357 or tgl:HFZ77_07750 or ypac:CEW88_02405 or psz:PSTAB_4136 | -
1-Hydroxymethylnaphthalene:Nad+ Oxidoreductase | 1-Naphthalenemethanol + NAD <=> 1-Naphthaldehyde + NADH + H+ | cytosol | 1.1.1.1 | ret:RHE_CH00460 or rle:RL3344 or bxe:Bxe_B2357 or tgl:HFZ77_07750 or ypac:CEW88_02405 or psz:PSTAB_4136 | -

Genes: pig:EGT29_12385, tgl:HFZ77_03780, ret:RHE_CH00460, rle:RL3344, bxe:Bxe_B2357, tgl:HFZ77_07750, ypac:CEW88_02405, psz:PSTAB_4136

Subsystem: Naphthalene degradation